A KEGG organism pathway
Organism: Desulfitobacterium metallireducens (Prokaryotes > Bacteria > Clostridia > Desulfitobacterium)
The steps and any description are KEGG's general ones. This genome's genes are matched to them by orthology.

Genes:
- DESME_11525: NADH-quinone oxidoreductase subunit
- DESME_11520: NADH dehydrogenase subunit

Name of this pathway: Oxidative phosphorylation - Desulfitobacterium metallireducens
KEGG pathway dmt00190
Class: Metabolism > Energy metabolism

Modules complete in this genome:
- F-type ATPase, prokaryotes and chloroplasts (M00157)
